DTTP biosynthesis in Vibrio gazogenes DSM 21264 = NBRC 103151

Class: Pyrimidine metabolism. Proteins placed by automatic annotation (unreviewed entries).

Member: thymidylate synthase (EC 2.1.1.45). Genes: thyA (SAMN02745781_03066, A0A1M5E6I5)
  dUMP + (6R)-5,10-methylene-5,6,7,8-tetrahydrofolate = 7,8-dihydrofolate + dTMP [RHEA:12104]
